Phytic acid biosynthesis

Organism: Arachis hypogaea
Source: Plant Reactome R-AHY-9640027; GO: myo-inositol hexakisphosphate biosynthetic process (GO:0010264)

Inferred computationally, by protein orthology, from the curated rice pathway; names of forms and residue numbers follow that pathway's proteins.

Part of: Secondary metabolism
Sub-pathways:
- Phytic acid biosynthesis (lipid-independent)

Participating genes (sub-pathways included) (19): LOC112695385, LOC112706277, LOC112715212, LOC112716303, LOC112722341, LOC112722831, LOC112733422, LOC112733676, LOC112784965, LOC112785449, LOC112791412, LOC112791611, LOC112801209, arahy.Tifrunner.gnm2.ann2.Ah03g436500, arahy.Tifrunner.gnm2.ann2.Ah04g060100, arahy.Tifrunner.gnm2.ann2.Ah05g011000, arahy.Tifrunner.gnm2.ann2.Ah13g475600, arahy.Tifrunner.gnm2.ann2.Ah15g011000, arahy.Tifrunner.gnm2.ann2.Ah15g168000